Selenocysteinyl-tRNA(Sec) biosynthesis in Marine Group I thaumarchaeote SCGC AAA799-E16

Class: Aminoacyl-tRNA biosynthesis. Proteins placed by automatic annotation (unreviewed entries).

Sub-pathway: L-seryl-tRNA(Sec) from L-serine and tRNA(Sec)
Step 1 of 1: serine--tRNA ligase (EC 6.1.1.11). Genes: serS (AAA799E16_01670, A0A081S423)
  tRNA(Sec) + L-serine + ATP = L-seryl-tRNA(Sec) + AMP + diphosphate + H(+) [RHEA:42580]
  tRNA(Ser) + L-serine + ATP = L-seryl-tRNA(Ser) + AMP + diphosphate + H(+) [RHEA:12292]
